Organism: Saccharopolyspora karakumensis. Proteins placed by automatic annotation (unreviewed entries).

Sub-pathway: AMP from ADP
Step 1 of 1: adenylate kinase (EC 2.7.4.3). Genes: adk (E1202_30035, A0A4R5B777), adk (E1202_10550, A0A4R5BUB6)
  AMP + ATP = 2 ADP [RHEA:12973]

Sub-pathway: AMP from adenine
Step 1 of 1: adenine phosphoribosyltransferase (EC 2.4.2.7). Genes: apt (E1202_25050, A0A4R5BIU3)
  AMP + diphosphate = 5-phospho-alpha-D-ribose 1-diphosphate + adenine [RHEA:16609]

Pathway: AMP biosynthesis via salvage pathway (purine metabolism) in Saccharopolyspora karakumensis.
